Organism: Lactuca sativa
Source: MapMan bin assignment (PLAZA 5.0)

Genes assigned to this bin (1):
- Lsat_1_v5_gn_4_46300

MapMan bin: Coenzyme metabolism > tetrapyrrol biosynthesis > siroheme biosynthesis > uroporphyrinogen III methyltransferase
Identifier: 7.12.3.1
Parent bin: Coenzyme metabolism > tetrapyrrol biosynthesis > siroheme biosynthesis
